L-alanine degradation via transaminase pathway in Penicillium vulpinum

Class: Amino-acid degradation. Proteins placed by automatic annotation (unreviewed entries).

Other members. Genes: PENVUL_c016G08188 (A0A1V6RYH0)
